Galactose metabolism - Oryzias melastigma (Indian medaka)
KEGG pathway oml00052
Organism: Oryzias melastigma (Indian medaka) (Eukaryotes > Animals > Fishes > other Teleostei)
Projected from a reference pathway through KEGG orthologs, so not all of it need apply to this organism.
Class: Metabolism > Carbohydrate metabolism

Galactose degradation, Leloir pathway, galactose => alpha-D-glucose-1P (module M00632, complete in this genome):
Step 1: D-Galactose <=> alpha-D-Galactose (R10619, EC 5.1.3.3). Catalysed by aldose 1-epimerase: galm (112161361).
Step 2: alpha-D-Galactose => alpha-D-Galactose 1-phosphate. ATP + alpha-D-Galactose <=> ADP + alpha-D-Galactose 1-phosphate (R01092, EC 2.7.1.6). Catalysed by galactokinase: galk1 (112140429).
Step 3: alpha-D-Galactose 1-phosphate + UDP-glucose <=> UDP-alpha-D-galactose + D-Glucose 1-phosphate. UDP-glucose + alpha-D-Galactose 1-phosphate <=> D-Glucose 1-phosphate + UDP-alpha-D-galactose (R00955, EC 2.7.7.12). Catalysed by UDPglucose--hexose-1-phosphate uridylyltransferase: galt (112136131).
Step 4: UDP-alpha-D-galactose <=> UDP-glucose. UDP-glucose <=> UDP-alpha-D-galactose (R00291, EC 5.1.3.2). Catalysed by UDP-glucose 4-epimerase: gale (112147201).

Further reactions:
- D-Galactose <=> Galactitol. D-Galactose + NADH + H+ <=> Galactitol + NAD+ (R01093, EC 1.1.1.21). Catalysed by aldehyde reductase: 112153991.
- D-Tagatose 6-phosphate <=> D-Tagatose 1,6-bisphosphate. D-Tagatose 6-phosphate + ATP <=> D-Tagatose 1,6-bisphosphate + ADP (R03236, EC 2.7.1.11). Catalysed by 6-phosphofructokinase 1: 112144439, pfkmb (112145768), pfkpa (112151051), pfkla (112155057), pfkma (112158822).
- D-Tagatose 6-phosphate <=> D-Tagatose 1,6-bisphosphate. CTP + D-Tagatose 6-phosphate <=> CDP + D-Tagatose 1,6-bisphosphate (R03237, EC 2.7.1.11). Catalysed by 6-phosphofructokinase 1: 112144439, pfkmb, pfkpa, pfkla, pfkma.
- D-Tagatose 6-phosphate <=> D-Tagatose 1,6-bisphosphate. UTP + D-Tagatose 6-phosphate <=> UDP + D-Tagatose 1,6-bisphosphate (R03238, EC 2.7.1.11). Catalysed by 6-phosphofructokinase 1: 112144439, pfkmb, pfkpa, pfkla, pfkma.
- D-Tagatose 6-phosphate <=> D-Tagatose 1,6-bisphosphate. ITP + D-Tagatose 6-phosphate <=> IDP + D-Tagatose 1,6-bisphosphate (R03239, EC 2.7.1.11). Catalysed by 6-phosphofructokinase 1: 112144439, pfkmb, pfkpa, pfkla, pfkma.
- D-Galactose <=> Galactitol. D-Galactose + NADPH + H+ <=> Galactitol + NADP+ (R01095, EC 1.1.1.21). Catalysed by aldehyde reductase: 112153991.
- UDP-alpha-D-galactose => Lactose. UDP-alpha-D-galactose + D-Glucose <=> UDP + Lactose (R00503, EC 2.4.1.22). Catalysed by beta-1,4-galactosyltransferase 1: b4galt1l (112153596); beta-1,4-galactosyltransferase 2: b4galt2 (112147730).
- Lactose => alpha-D-Glucose + D-Galactose. Lactose + H2O <=> alpha-D-Glucose + D-Galactose (R01678, EC 3.2.1.108, 3.2.1.23). Catalysed by lactase-phlorizin hydrolase: 112155270, 112155271, 112155272; beta-galactosidase: glb1 (112157453).
- alpha-D-Glucose <=> alpha-D-Glucose 6-phosphate. ATP + alpha-D-Glucose <=> ADP + alpha-D-Glucose 6-phosphate (R01786, EC 2.7.1.1, 2.7.1.2). Catalysed by hexokinase: 112141117, hk2 (112148289), 112157010, 112160408, 112160409; glucokinase: gck (112148443).
- alpha-D-Glucose 6-phosphate <=> alpha-D-Glucose. alpha-D-Glucose 6-phosphate + H2O <=> alpha-D-Glucose + Orthophosphate (R01788, EC 3.1.3.9). Catalysed by glucose-6-phosphatase: g6pc1a.2 (112140444), g6pc1a.1 (112140446), g6pc3 (112154194), 112155359.
- alpha-D-Galactosyl-(1->3)-1D-myo-inositol <=> D-Galactose + myo-Inositol. alpha-D-Galactosyl-(1->3)-1D-myo-inositol + H2O <=> myo-Inositol + D-Galactose (R01194, EC 3.2.1.22). Catalysed by alpha-galactosidase: gla (112153482).
- Raffinose => Sucrose. Raffinose + H2O <=> D-Galactose + Sucrose (R01103, EC 3.2.1.22). Catalysed by alpha-galactosidase: gla.
- Sucrose => D-Glucose + D-Fructose. Sucrose + H2O <=> D-Fructose + D-Glucose (R00801, EC 3.2.1.20). Catalysed by maltase-glucoamylase: si (112149880); lysosomal alpha-glucosidase: gaa2 (112137091), gaa (112146048); neutral alpha-glucosidase C: ganc (112148722).
- Melibiose => D-Galactose + D-Glucose. Melibiose + H2O <=> D-Galactose + D-Glucose (R01101, EC 3.2.1.22). Catalysed by alpha-galactosidase: gla.
- Stachyose => D-Galactose + Raffinose. Stachyose + H2O <=> Raffinose + D-Galactose (R03634, EC 3.2.1.22). Catalysed by alpha-galactosidase: gla.
- D-Gal alpha 1->6D-Gal alpha 1->6D-Glucose => Melibiose + D-Galactose. D-Gal alpha 1->6D-Gal alpha 1->6D-Glucose + H2O <=> D-Galactose + Melibiose (R05549, EC 3.2.1.22). Catalysed by alpha-galactosidase: gla.
- D-Glucose 1-phosphate <=> UDP-glucose. UTP + D-Glucose 1-phosphate <=> Diphosphate + UDP-glucose (R00289, EC 2.7.7.9). Catalysed by UTP--glucose-1-phosphate uridylyltransferase: 112157008, ugp2b (112162051).
- D-Glucose 1-phosphate <=> alpha-D-Glucose 6-phosphate (R00959, EC 5.4.2.2). Catalysed by phosphoglucomutase: 112147215, pgm1 (112150512); phosphoglucomutase / phosphopentomutase: pgm2 (112157016).
- 3-beta-D-Galactosyl-sn-glycerol <=> Glycerol + D-Galactose. 3-beta-D-Galactosyl-sn-glycerol + H2O <=> D-Galactose + Glycerol (R01104, EC 3.2.1.22). Catalysed by alpha-galactosidase: gla.
- Epimelibiose <=> D-Mannose + D-Galactose. Epimelibiose + H2O <=> D-Mannose + D-Galactose (R01329, EC 3.2.1.22). Catalysed by alpha-galactosidase: gla.
- Melibiitol <=> D-Sorbitol + D-Galactose. Melibiitol + H2O <=> D-Sorbitol + D-Galactose (R02926, EC 3.2.1.22). Catalysed by alpha-galactosidase: gla.

Modules complete in this genome:
- Galactose degradation, Leloir pathway, galactose => alpha-D-glucose-1P (M00632)
- UDP-Gal biosynthesis, Gal => UDP-Gal (M00554)
